# Pyruvate metabolism - Carnobacterium viridans
KEGG pathway cvd00620
Organism: Carnobacterium viridans (Prokaryotes > Bacteria > Bacilli > Carnobacterium)
The steps and any description are KEGG's general ones. This genome's genes are matched to them by orthology.
Only part of this genome's gene assignments is listed here.
Class: Metabolism > Carbohydrate metabolism

## Pyruvate oxidation, pyruvate => acetyl-CoA (module M00307, complete in this genome)
1) Pyruvate + Thiamin diphosphate => 2-(alpha-Hydroxyethyl)thiamine diphosphate. Pyruvate + Thiamin diphosphate <=> 2-(alpha-Hydroxyethyl)thiamine diphosphate + CO2 (R00014, EC 1.2.4.1). Catalysed by pyruvate dehydrogenase E1 component subunit alpha: pdhA (LHA31_02175); pyruvate dehydrogenase E1 component subunit beta: LHA31_02170.
2) 2-(alpha-Hydroxyethyl)thiamine diphosphate + Enzyme N6-(lipoyl)lysine <=> [Dihydrolipoyllysine-residue acetyltransferase] S-acetyldihydrolipoyllysine + Thiamin diphosphate (R03270, EC 1.2.4.1). Catalysed by pyruvate dehydrogenase E1 component subunit alpha: pdhA; pyruvate dehydrogenase E1 component subunit beta: LHA31_02170.
3) [Dihydrolipoyllysine-residue acetyltransferase] S-acetyldihydrolipoyllysine <=> Acetyl-CoA + Enzyme N6-(dihydrolipoyl)lysine. Acetyl-CoA + Enzyme N6-(dihydrolipoyl)lysine <=> CoA + [Dihydrolipoyllysine-residue acetyltransferase] S-acetyldihydrolipoyllysine (R02569, EC 2.3.1.12). Catalysed by pyruvate dehydrogenase E2 component (dihydrolipoyllysine-residue acetyltransferase): LHA31_02160.
Alternative to steps 1-3: Pyruvate => Acetyl-CoA. Pyruvate + CoA + NAD+ <=> Acetyl-CoA + CO2 + NADH + H+ (R00209, EC 1.2.1.104). Catalysed by pyruvate dehydrogenase E1 component subunit alpha: pdhA; pyruvate dehydrogenase E1 component subunit beta: LHA31_02170; dihydrolipoyl dehydrogenase: lpdA (LHA31_02155), lpdA (LHA31_11915); pyruvate dehydrogenase E2 component (dihydrolipoyllysine-residue acetyltransferase): LHA31_02160.
4) Enzyme N6-(dihydrolipoyl)lysine <=> Enzyme N6-(lipoyl)lysine. Enzyme N6-(dihydrolipoyl)lysine + NAD+ <=> Enzyme N6-(lipoyl)lysine + NADH + H+ (R07618, EC 1.8.1.4). Catalysed by dihydrolipoyl dehydrogenase: lpdA.

## Further reactions
Acetyl-CoA <=> Acetyl phosphate. Acetyl-CoA + Orthophosphate <=> CoA + Acetyl phosphate (R00230, EC 2.3.1.8). Catalysed by phosphate acetyltransferase: pta (LHA31_09790).
Pyruvate <=> Phosphoenolpyruvate. ATP + Pyruvate + H2O <=> AMP + Phosphoenolpyruvate + Orthophosphate (R00199, EC 2.7.9.2). Catalysed by pyruvate, water dikinase: LHA31_07960, LHA31_07980.
Phosphoenolpyruvate => Pyruvate. ATP + Pyruvate <=> ADP + Phosphoenolpyruvate (R00200, EC 2.7.1.40). Catalysed by pyruvate kinase: pyk (LHA31_01710).
Pyruvate => Acetyl phosphate. Pyruvate + Orthophosphate + Oxygen <=> Acetyl phosphate + Hydrogen peroxide + CO2 (R00207, EC 1.2.3.3). Catalysed by pyruvate oxidase: spxB (LHA31_02225).
Acetyl-CoA + Formate <=> Pyruvate. Acetyl-CoA + Formate <=> CoA + Pyruvate (R00212, EC 2.3.1.54). Catalysed by formate C-acetyltransferase: pflB (LHA31_00635).
Acetyl-CoA => Acetoacetyl-CoA. 2 Acetyl-CoA <=> CoA + Acetoacetyl-CoA (R00238, EC 2.3.1.9). Catalysed by acetyl-CoA C-acetyltransferase: LHA31_00145, LHA31_08535.
Pyruvate => Oxaloacetate. ATP + Pyruvate + HCO3- <=> ADP + Orthophosphate + Oxaloacetate (R00344, EC 6.4.1.1). Catalysed by pyruvate carboxylase: LHA31_02125.
Acetyl-CoA => Malonyl-CoA. ATP + Acetyl-CoA + HCO3- <=> ADP + Orthophosphate + Malonyl-CoA (R00742, EC 6.4.1.2). Catalysed by acetyl-CoA carboxylase, biotin carboxylase subunit: LHA31_00430; acetyl-CoA carboxylase carboxyl transferase subunit alpha: LHA31_00440; acetyl-CoA carboxylase carboxyl transferase subunit beta: accD (LHA31_00435); acetyl-CoA carboxylase biotin carboxyl carrier protein: accB (LHA31_00420).
Oxaloacetate <=> Phosphoenolpyruvate. ATP + Oxaloacetate <=> ADP + Phosphoenolpyruvate + CO2 (R00341, EC 4.1.1.49). Catalysed by phosphoenolpyruvate carboxykinase (ATP): LHA31_00080.
Phosphoenolpyruvate => Pyruvate. Nucleoside triphosphate + Pyruvate <=> NDP + Phosphoenolpyruvate (R02320, EC 2.7.1.40). Catalysed by pyruvate kinase: pyk.
Oxaloacetate => Pyruvate. Oxaloacetate + 2 Sodium cation <=> Pyruvate + CO2 + 2 Sodium cation (R12212, EC 7.2.4.2). Catalysed by carboxybiotin decarboxylase: LHA31_00100.
(S)-Lactate <=> Pyruvate. (S)-Lactate + NAD+ <=> Pyruvate + NADH + H+ (R00703, EC 1.1.1.27). Catalysed by L-lactate dehydrogenase: LHA31_02150, LHA31_06135.
Acetaldehyde <=> Acetyl-CoA. Acetaldehyde + CoA + NAD+ <=> Acetyl-CoA + NADH + H+ (R00228, EC 1.2.1.10). Catalysed by acetaldehyde dehydrogenase / alcohol dehydrogenase: adhE (LHA31_03490).
Acetaldehyde <=> Acetate. Acetaldehyde + NAD+ + H2O <=> Acetate + NADH + H+ (R00710, EC 1.2.1.3). Catalysed by aldehyde dehydrogenase (NAD+): LHA31_09540.
Ethanol <=> Acetaldehyde. Ethanol + NAD+ <=> Acetaldehyde + NADH + H+ (R00754, EC 1.1.1.1). Catalysed by S-(hydroxymethyl)glutathione dehydrogenase / alcohol dehydrogenase: LHA31_06305, LHA31_06410, LHA31_07900; acetaldehyde dehydrogenase / alcohol dehydrogenase: adhE.
Methylglyoxal <=> (S)-Lactaldehyde. (S)-Lactaldehyde + NADP+ <=> Methylglyoxal + NADPH + H+ (R02260, EC 1.1.1.283). Catalysed by methylglyoxal/glyoxal reductase: LHA31_00170.

## Modules complete in this genome
Phosphate acetyltransferase-acetate kinase pathway, acetyl-CoA => acetate (M00579)
Pyruvate oxidation, pyruvate => acetyl-CoA (M00307)
